Lipoprotein biosynthesis (signal peptide cleavage) in Liquorilactobacillus ghanensis DSM 18630

Class: Protein modification. Proteins placed by automatic annotation (unreviewed entries).

Other members. Genes: lspA (FC89_GL002044, A0A0R1VR48)
